Organism: Solanum tuberosum
Source: MapMan bin assignment (Mercator4 v7, UniTato)

Genes assigned to this bin (1):
- Soltu.DM.02G025210

MapMan bin: 2 > 3 > 6 > 1 > 1
Identifier: 2.3.6.1.1
Parent bin: Cellular respiration > tricarboxylic acid cycle > succinate dehydrogenase complex > components
